Organism: Zea mays CML333
Source: MaizeGDB_E2P2_CML333 E2P2 pathway table (computationally predicted pathway/genome database)

Reactions in order:
1. prenyl diphosphate + an adenosine37 in tRNA => N6-(3-methylbut-2-en-1-yl)-adenosine37 in tRNA + diphosphate (EC 2.5.1.75)
   enzyme: tRNA dimethylallyltransferase, encoded by Zm00026ab140460, Zm00026ab275060
2. N6-(3-methylbut-2-en-1-yl)-adenosine37 in tRNA + dioxygen + a reduced two electron carrier => cis-hydroxy-prenyl-tRNA + H2O + an oxidized electron carrier
   no enzyme is linked to this step in the database
3. cis-hydroxy-prenyl-tRNA => cis-zeatin riboside monophosphate
   no enzyme is linked to this step in the database
4. cis-zeatin riboside monophosphate + H2O => cis-zeatin riboside + phosphate
   no enzyme is linked to this step in the database
5. cis-zeatin riboside + H2O => D-ribofuranose + cis-zeatin
   no enzyme is linked to this step in the database

Genes (2): Zm00026ab140460, Zm00026ab275060

The pathway described above is: cis-zeatin biosynthesis

Identifier: PWY-2781
Synonyms: cis-cytokinins biosynthesis; tRNA-dependent cytokinin biosynthesis
Pathway class: Cytokinin Biosynthesis
Linked pathways: cis-zeatin -> cytokinin-O-glucosides biosynthesis; prenyl diphosphate -> mevalonate pathway I
Evidence in the reference record: experimental
References: PMID 14726522, 11999372

Summary (from the reference record of this pathway):
General Information: cytokinins have profound physiological roles in plants, e.g. promotion of cell division, release of lateral buds from apical dominance, and delay of senescence. The biological activity of cytokinins have long been studied. However, the uncertainty persists as to how different classes of cytokinins play different roles in plant development. The main form of cytokinin in plant cytoplasmic prenylated-tRNAs is cis-zeatin. Although cis-zeatins can sometimes be found in plants in the tRNA-free form [PMID 12228609], and even be the predominant form of cytokinins in the species Cicer arietinum [PMID 9701607], the physiological relevance of cis-hydroxylated cytokinins remains unclear. Indeed, in plants, it has been shown that cis-cytokinins have only low activity. The most biologically-relevant cytokinins have a trans-hydroxylated N6 side-chain. With the uncovered existence of a zeatin cis-trans isomerase [PMID 12231873] came the postulate that cis-type cytokinins could contribute to the synthesis of trans-type cytokinins. This possibility is however thought to be improbable [PMID 14726522]. In Arabidopsis thaliana the trans-type cytokinins are synthesized in plastids from DMAPP precursors originating from the plastidic methylerythritol (MEP) pathway (see trans-zeatin biosynthesis), conversely the cis-type cytokinins are synthesized through prenylation of tRNA molecules in the cytosol using DMAPP precursors originating from the cytosolic mevalonate (MVA) pathway. Key Notes on the Enzymes: so far only one enzyme has been characterized for the tRNA-dependent cytokinin biosynthesis in Arabidopsis. The tRNA isopentenyltransferase activity of the enzyme encoded by IPT2 was demonstrated by heterologous expression of the gene in yeast [PMID 11999372]. To date no enzyme able to catalyze the stereo-specific hydroxylation of the isoprene side chain has been found and it is not known whether this hydroxylation step occurs after pentenylation of the tRNA adenine using DMAPP as a substrate or whether an hydroxylated analogue of DMAPP could give cis-zeatin-tRNA directly [PMID 11999372].
